L-valine degradation in Schistosoma margrebowiei

Class: Amino-acid degradation. Proteins placed by automatic annotation (unreviewed entries).

Member: 3-hydroxyisobutyryl-CoA hydrolase (EC 3.1.2.4). Genes: SMRZ_LOCUS1153 (A0A183LBH8)
  3-hydroxy-2-methylpropanoyl-CoA + H2O = 3-hydroxy-2-methylpropanoate + CoA + H(+) [RHEA:20888]
